One subsystem of AGORA2 Pseudoramibacter alactolyticus ATCC 23263, a genome-scale metabolic model of Pseudoramibacter alactolyticus ATCC 23263, version 2.01: 10 reactions and 13 genes.
Reactions are grouped by the subsystem they have in other AGORA2 strains.

1. Acetyl Coenzyme A C-Acetyltransferase, EC 2.3.1.9
   2 Acetyl-CoA <=> Acetoacetyl-CoA + CoA  (cytoplasm)
   Genes: g.3589.peg.921 or g.3589.peg.921
   Rhea 21039; KEGG R00238; MetaNetX MNXR95194

2. anthranilate synthase, EC 4.1.3.27
   chorismate + L-glutamine => anthranilate + L-glutamate + H+ + Pyruvate  (cytoplasm)
   Genes: 887929.3.139_1.peg or 887929.3.140_2.peg
   MetaNetX MNXR32743

3. anthranilate phosphoribosyltransferase, EC 2.4.2.18
   anthranilate + 5-Phospho-alpha-D-ribose 1-diphosphate => Diphosphate + N-(5-Phospho-D-ribosyl)anthranilate  (cytoplasm)
   Genes: 887929.3.2140_5.peg
   MetaNetX MNXR68365

4. phosphoribosylanthranilate isomerase, EC 5.3.1.24
   N-(5-Phospho-D-ribosyl)anthranilate <=> 1-(2-Carboxyphenylamino)-1-deoxy-D-ribulose 5-phosphate  (cytoplasm)
   Genes: 887929.3.2142_6.peg
   MetaNetX MNXR4422

5. indole-3-glycerol-phosphate synthase, EC 4.1.1.48
   1-(2-Carboxyphenylamino)-1-deoxy-D-ribulose 5-phosphate + H+ => C-(3-Indolyl)-glycerol 3-phosphate + CO2 + H2O  (cytoplasm)
   Genes: 887929.3.2141_9.peg
   MetaNetX MNXR3091

6. tryptophan synthase (indoleglycerol phosphate), EC 4.2.1.20
   C-(3-Indolyl)-glycerol 3-phosphate + L-serine => Glyceraldehyde 3-phosphate + H2O + L-tryptophan  (cytoplasm)
   Genes: 887929.3.2143_11.peg or 887929.3.2144_10.peg
   MetaNetX MNXR7565

7. tryptophan transaminase, EC 2.6.1.27
   2-Oxoglutarate + L-tryptophan <=> L-glutamate + Indolepyruvate  (cytoplasm)
   Genes: 887929.3.peg.599

8. tryptophan synthase (indoleglycerol phosphate), EC 4.1.2.8, 4.2.1.20
   C-(3-Indolyl)-glycerol 3-phosphate => Glyceraldehyde 3-phosphate + Indole  (cytoplasm)
   Genes: 887929.3.peg.2143 or 887929.3.peg.2144

9. tryptophan synthase (indole), EC 4.2.1.122, 4.2.1.20
   Indole + L-serine => H2O + L-tryptophan  (cytoplasm)
   Genes: 887929.3.peg.2143 or 887929.3.peg.2144

10. anthranilate synthase 2, EC 4.1.3.27
   chorismate + Ammonium => anthranilate + H2O + H+ + Pyruvate  (cytoplasm)
   Genes: 887929.3.peg.139 or 887929.3.peg.140
   MetaNetX MNXR81688

Genes: g.3589.peg.921, 887929.3.2140_5.peg, 887929.3.139_1.peg, 887929.3.140_2.peg, 887929.3.peg.139, 887929.3.peg.140, 887929.3.2141_9.peg, 887929.3.2142_6.peg, 887929.3.2143_11.peg, 887929.3.2144_10.peg, 887929.3.peg.2143, 887929.3.peg.2144, 887929.3.peg.599

Subsystem: Tryptophan metabolism